MapMan bin: Cellular respiration > glycolysis > methylglyoxal degradation > hydroxy-acyl-glutathione hydrolase (GLX2)
Species: Quercus lobata
Database: MapMan bin assignment (PLAZA 5.0)
Identifier: 2.1.2.2
Parent bin: Cellular respiration > glycolysis > methylglyoxal degradation

Genes assigned to this bin (2):
- GLX2-1 (glyoxalase 2-1)
- GLY2 (Metallo-hydrolase/oxidoreductase superfamily protein)
